UDP-N-acetyl-alpha-D-glucosamine biosynthesis in Acidiphilium multivorum AIU301

Class: Nucleotide-sugar biosynthesis. Proteins placed by automatic annotation (unreviewed entries).

Sub-pathway: UDP-N-acetyl-alpha-D-glucosamine from N-acetyl-alpha-D-glucosamine 1-phosphate
Step 1 of 1: UDP-N-acetylglucosamine diphosphorylase (EC 2.7.7.23); glucosamine-1-phosphate N-acetyltransferase (EC 2.3.1.157). Genes: glmU (ACMV_25290, F0J2D2)
  N-acetyl-alpha-D-glucosamine 1-phosphate + UTP + H(+) = UDP-N-acetyl-alpha-D-glucosamine + diphosphate [RHEA:13509]
  alpha-D-glucosamine 1-phosphate + acetyl-CoA = N-acetyl-alpha-D-glucosamine 1-phosphate + CoA + H(+) [RHEA:13725]
